One subsystem of Path2Models BMID000000140835, a genome-scale metabolic model of Zea mays: 14 reactions and 30 genes.
The model assigns no subsystems; reactions are grouped by the KEGG pathway of their KEGG reaction, so a group may be only a fragment of its pathway. Arrows are two-way because the pipeline did not curate directions.

1. (S)-3-Hydroxybutanoyl-CoA hydro-lyase, EC 4.2.1.-, 4.2.1.116, 4.2.1.17, 4.2.1.55
   H2O + crotonoyl-CoA(4-) <=> (S)-3-hydroxybutanoyl-CoA(4-)  (intracellular)
   Genes: LOC100281695 or LOC100285945

2. (S)-3-Hydroxybutanoyl-CoA:NAD+ oxidoreductase, EC 1.1.1.157, 1.1.1.211, 1.1.1.35
   H(+) + NADH(2-) + acetoacetyl-CoA(4-) <=> (S)-3-hydroxybutanoyl-CoA(4-) + NAD(+)  (intracellular)
   Genes: LOC100281695 or LOC100285945 or LOC100191282

3. 2-oxoadipate dehydrogenase complex, EC 1.2.1.52, 1.2.4.2, 1.8.1.4, 2.3.1.61
   CoA + 2-oxoadipate(2-) + NAD(+) <=> NADH(2-) + CO(2) + glutaryl-CoA(5-)  (intracellular)
   Genes: LOC100383412 or LOC100383579

4. indole-3-pyruvate monooxygenase, EC 1.14.13.-, 1.14.13.168
   H(+) + 3-(indol-3-yl)pyruvate + dioxygen + NADPH <=> CO(2) + H2O + indole-3-acetate + NADP(+)  (intracellular)
   Genes: LOC100037821 or LOC100192827 or LOC100280444 or LOC100281459 or LOC100281570 or LOC100285486

5. indole-3-acetaldehyde:oxygen oxidoreductase, EC 1.2.3.7
   H2O + dioxygen + indole-3-acetaldehyde <=> H(+) + hydrogen peroxide + indole-3-acetate  (intracellular)
   Genes: AO1

6. Indole-3-acetaldehyde:NAD+ oxidoreductase, EC 1.2.1.3
   H2O + indole-3-acetaldehyde + NAD(+) <=> 2 H(+) + NADH(2-) + indole-3-acetate  (intracellular)
   Genes: LOC100280692 or LOC100281700 or LOC100282748 or LOC100284774 or LOC100285809 or LOC100382449 or 100382968 or LOC542567 or LOC732806

7. 3-Indoleacetonitrile aminohydrolase, EC 3.5.5.1
   H(+) + indole-3-acetonitrile + 2 H2O <=> H(+) + NH4(+) + indole-3-acetate  (intracellular)
   Genes: LOC542573

8. L-Tryptophan:oxygen oxidoreductase (deaminating), EC 1.4.3.2
   H2O + dioxygen + L-tryptophan zwitterion <=> NH4(+) + hydrogen peroxide + 3-(indol-3-yl)pyruvate  (intracellular)
   Genes: LOC100272716 or LOC100285505

9. RXN-10139.c, EC 2.6.1.-, 2.6.1.99
   pyruvate + L-tryptophan zwitterion <=> 3-(indol-3-yl)pyruvate + L-alanine zwitterion  (intracellular)
   Genes: LOC100272716 or LOC100285505

10. L-Tryptophan:2-oxoglutarate aminotransferase, EC 2.6.1.27
   2-oxoglutarate + L-tryptophan zwitterion <=> 3-(indol-3-yl)pyruvate + L-glutamate  (intracellular)
   Genes: LOC100272716 or LOC100285505

11. 5-Hydroxyindoleacetaldehyde:NAD+ oxidoreductase, EC 1.2.1.3
   2 H(+) + NADH(2-) + (5-hydroxyindol-3-yl)acetate <=> (5-hydroxyindol-3-yl)acetaldehyde + H2O + NAD(+)  (intracellular)
   Genes: LOC100280692 or LOC100281700 or LOC100282748 or LOC100284774 or LOC100285809 or LOC100382449 or 100382968 or LOC542567 or LOC732806

12. 5-hydroxyindoleacetaldehyde:oxygen oxidoreductase, EC 1.2.3.1
   H(+) + (5-hydroxyindol-3-yl)acetate + hydrogen peroxide <=> (5-hydroxyindol-3-yl)acetaldehyde + H2O + dioxygen  (intracellular)
   Genes: LOC100280692 or LOC100281700 or LOC100282748 or LOC100284774 or LOC100285809 or LOC100382449 or 100382968 or LOC542567 or LOC732806

13. R02670, EC 1.11.1.21, 1.11.1.6
   2 H(+) + 2 hydrogen peroxide + 2 superoxide + Cinnavalininate <=> 2 3-hydroxyanthranilate + 4 dioxygen  (intracellular)
   Genes: LOC542369 or LOC542230 or LOC542370 or 100382662

14. Acetyl-CoA:acetyl-CoA C-acetyltransferase, EC 2.3.1.16, 2.3.1.9
   CoA + acetoacetyl-CoA(4-) <=> 2 acetyl-CoA(4-)  (intracellular)
   Genes: LOC100274017 or LOC100282283

Genes: LOC100281695, LOC100285945, LOC100191282, LOC100274017, LOC100282283, LOC542369, LOC542230, LOC542370, 100382662, LOC100383412, LOC100383579, AO1, LOC100280692, LOC100281700, LOC100282748, LOC100284774, LOC100285809, LOC100382449, 100382968, LOC542567, LOC732806, LOC542573, LOC100037821, LOC100192827, LOC100280444, LOC100281459, LOC100281570, LOC100285486, LOC100272716, LOC100285505

Subsystem: Tryptophan metabolism